Organism: Erigeron canadensis
Source: MapMan bin assignment (PLAZA 5.0)

Ferrochelatase (3):
ECA247G0402, ECA238G3540, ECA240G2234

Oxygenase (3):
ECA246G1328, ECA240G3710, ECA236G4129

Phytochromobilin synthase (1):
ECA240G4129

MapMan bin: Coenzyme metabolism > tetrapyrrol biosynthesis > heme biosynthesis and modification
Identifier: 7.12.5
Parent bin: Coenzyme metabolism > tetrapyrrol biosynthesis
Child terms with annotated genes: Coenzyme metabolism > tetrapyrrol biosynthesis > heme biosynthesis and modification > ferrochelatase (3); Coenzyme metabolism > tetrapyrrol biosynthesis > heme biosynthesis and modification > heme oxygenase (3); Coenzyme metabolism > tetrapyrrol biosynthesis > heme biosynthesis and modification > phytochromobilin synthase (1)
